7-cyano-7-deazaguanine biosynthesis in Hydrogenophaga intermedia

Class: Purine metabolism. Proteins placed by automatic annotation (unreviewed entries).

Member: 6-carboxytetrahydropterin synthase (EC 4.1.2.50). Genes: BN948_03671 (A0A1L1PKE6)
  7,8-dihydroneopterin 3'-triphosphate + H2O = 6-carboxy-5,6,7,8-tetrahydropterin + triphosphate + acetaldehyde + 2 H(+) [RHEA:27966]
Member: 7-cyano-7-deazaguanine synthase (EC 6.3.4.20). Genes: queC (BN948_00323, A0A1L1PKU3)
  7-carboxy-7-carbaguanine + NH4(+) + 2 ATP = 7-cyano-7-carbaguanine + 2 AMP + 2 diphosphate + 2 H(+) [RHEA:27982]
